Organism: Candidatus Pantoea soli. Proteins placed by automatic annotation (unreviewed entries).

Sub-pathway: UMP from uridine
Step 1 of 1: uridine/cytidine kinase (EC 2.7.1.48). Genes: udk (D8B20_11130, A0A518XE00)
  cytidine + ATP = CMP + ADP + H(+) [RHEA:24674]
  uridine + ATP = UMP + ADP + H(+) [RHEA:16825]

Sub-pathway: uracil from uridine (phosphorylase route)
Step 1 of 1: uridine phosphorylase (EC 2.4.2.3); pyrimidine-nucleoside phosphorylase (EC 2.4.2.2). Genes: D8B20_00795 (A0A518X8L6)
  uridine + phosphate = alpha-D-ribose 1-phosphate + uracil [RHEA:24388]

Sub-pathway: UMP from uracil
Step 1 of 1: uracil phosphoribosyltransferase (EC 2.4.2.9). Genes: upp (D8B20_12580, A0A518XEL8)
  UMP + diphosphate = 5-phospho-alpha-D-ribose 1-diphosphate + uracil [RHEA:13017]

Pathway: UMP biosynthesis via salvage pathway (pyrimidine metabolism) in Candidatus Pantoea soli.
